D-myo-inositol-5-phosphate metabolism

Organism: Cajanus Cajan
Source: PigeonpeaCyc enzyme list, placed on PMN pathways by enzyme name (computationally predicted pathway/genome database)

Identifier: PWY-6367
Pathway class: Cyclitol Biosynthesis; Phospholipid Biosynthesis
Linked pathways: 1-phosphatidyl-1D-myo-inositol 3,5-bisphosphate -> 3-phosphoinositide biosynthesis; D-myo-inositol (1,4,5)-trisphosphate -> D-myo-inositol (1,4,5)-trisphosphate degradation -> D-myo-inositol (1,3,4)-trisphosphate biosynthesis
Evidence in the reference record: experimental
References: PMID 18774718

Summary (from the reference record of this pathway):
General Background myo-Inositol-containing phospholipids play an important role in the control of cellular functions within eukaryotic cells, being part of the intracellular signal transductions pathways from various regulators, including hormones, neurotransmitters, growth factors, and serum [PMID 164246]. When these regulators interact with their receptors in cell membranes, they induce the hydrolysis of certain phosphoinositides to produce second messenger molecules. phosphatidylinositol 5-phosphate was discovered in 1997 in mammalian fibroblasts as a source for phosphatidylinositol 4,5-bisphosphate [PMID 9367159], and is still considered the least-characterized member of the phosphoinositol family. It is believed to play a role as a regulator of membrane trafficking [PMID 18774718]. The best established pathway for the synthesis of phosphatidylinositol 5-phosphate is the dephosphorylation of 1-phosphatidyl-1D-myo-inositol 3,5-bisphosphate, catalyzed by a number of myotubularin-related phosphatases, such as MTMR3 [PMID 11676921] and MTMR14 [PMID 17008356]. Another source for the compound is the removal of the 4-phosphate group from a 1-phosphatidyl-1D-myo-inositol 4,5-bisphosphate by either of two dedicated phsphatases, encoded by TMEM55A and TMEM55B [PMID 16365287]. It has been shown that phosphatidylinositol 5-phosphate is phosphorylated to a 1-phosphatidyl-1D-myo-inositol 4,5-bisphosphate by phosphatidylinositol-5-phosphate 4-kinase, encoded by PIP4K2A [PMID 9367159]. However, the concentration of phosphatidylinositol 5-phosphate in the cell is very low (about 2% of phosphatidylinositol 4-phosphate), and thus it is unlikely that its main role is as a source of a 1-phosphatidyl-1D-myo-inositol 4,5-bisphosphate biosynthesis. However, the exact role of this compound in the cell is still unknown.

Reaction steps:
1. a 1-phosphatidyl-1D-myo-inositol 4,5-bisphosphate + H2O => a 1-phosphatidyl-1D-myo-inositol 5-phosphate + phosphate (EC 3.1.3.78; RXN-9779)
   no enzyme is linked to this step in the database
   follows step 3
2. 1-phosphatidyl-1D-myo-inositol 3,5-bisphosphate + H2O => a 1-phosphatidyl-1D-myo-inositol 5-phosphate + phosphate (EC 3.1.3.95; RXN-10958)
   enzyme: phosphatidylinositol-3,5-bisphosphate 3-phosphatase, encoded by CAJAN_36826.1, CAJAN_36830.1
3. a 1-phosphatidyl-1D-myo-inositol 5-phosphate + ATP => a 1-phosphatidyl-1D-myo-inositol 4,5-bisphosphate + ADP + H+ (EC 2.7.1.149; 2.7.1.149-RXN)
   no enzyme is linked to this step in the database
   follows step 1
4. a 1-phosphatidyl-1D-myo-inositol 4,5-bisphosphate + H2O => a 1,2-diacyl-sn-glycerol + D-myo-inositol (1,4,5)-trisphosphate + H+ (EC 3.1.4.11; 3.1.4.11-RXN)
   enzyme: 1-phosphatidylinositol-4,5-bisphosphate phosphodiesterase, encoded by CAJAN_19514.1, CAJAN_41981.1, CAJAN_41982.1, CAJAN_25761.1, CAJAN_41449.1

Genes (7): CAJAN_36826.1, CAJAN_36830.1, CAJAN_19514.1, CAJAN_41981.1, CAJAN_41982.1, CAJAN_25761.1, CAJAN_41449.1
